L-leucine biosynthesis in Modestobacter versicolor

Class: Amino-acid biosynthesis. Proteins placed by automatic annotation (unreviewed entries).

Sub-pathway: L-leucine from 3-methyl-2-oxobutanoate
Step 1 of 4: 2-isopropylmalate synthase (EC 2.3.3.13). Genes: leuA (DMO24_07625, A0A323VB77)
  3-methyl-2-oxobutanoate + acetyl-CoA + H2O = (2S)-2-isopropylmalate + CoA + H(+) [RHEA:21524]
Step 2 of 4: 3-isopropylmalate dehydratase (EC 4.2.1.33). Genes: leuD (DMO24_18630, A0A323V6W7), leuC (DMO24_18625, A0A323VIA5)
  (2R,3S)-3-isopropylmalate = (2S)-2-isopropylmalate [RHEA:32287]
Step 3 of 4: 3-isopropylmalate dehydrogenase (EC 1.1.1.85). Genes: leuB (DMO24_00645, A0A323VFB0)
  (2R,3S)-3-isopropylmalate + NAD(+) = 4-methyl-2-oxopentanoate + CO2 + NADH [RHEA:32271]
Step 4 of 4: branched-chain-amino-acid transaminase (EC 2.6.1.42). Genes: DMO24_13395 (A0A323V7P8)
  L-isoleucine + 2-oxoglutarate = (S)-3-methyl-2-oxopentanoate + L-glutamate [RHEA:24801]
  L-valine + 2-oxoglutarate = 3-methyl-2-oxobutanoate + L-glutamate [RHEA:24813]
  L-leucine + 2-oxoglutarate = 4-methyl-2-oxopentanoate + L-glutamate [RHEA:18321]
